UDP-alpha-D-glucuronate biosynthesis in Streptomyces olivochromogenes

Class: Nucleotide-sugar biosynthesis. Proteins placed by automatic annotation (unreviewed entries).

Sub-pathway: UDP-alpha-D-glucuronate from UDP-alpha-D-glucose
Step 1 of 1: UDP-glucose 6-dehydrogenase (EC 1.1.1.22). Genes: SO3561_05372 (A0A250VIG4)
  UDP-alpha-D-glucose + 2 NAD(+) + H2O = UDP-alpha-D-glucuronate + 2 NADH + 3 H(+) [RHEA:23596]
